DTDP-L-rhamnose biosynthesis in Chitinophaga agri

Class: Carbohydrate biosynthesis. Proteins placed by automatic annotation (unreviewed entries).

Member: dTDP-4-dehydrorhamnose 3,5-epimerase (EC 5.1.3.13). Genes: rfbC (GWR21_23015, A0A6B9ZL87)
  dTDP-4-dehydro-6-deoxy-alpha-D-glucose = dTDP-4-dehydro-beta-L-rhamnose [RHEA:16969]
Member: dTDP-4-dehydrorhamnose reductase (EC 1.1.1.133). Genes: rfbD (GWR21_23010, A0A6B9ZIW6), GWR21_26880 (A0A6B9ZMJ3)
  dTDP-beta-L-rhamnose + NADP(+) = dTDP-4-dehydro-beta-L-rhamnose + NADPH + H(+) [RHEA:21796]
